Organism: Pseudomonas savastanoi pv. phaseolicola 1448A. Proteins placed by automatic annotation (unreviewed entries).

Sub-pathway: malonyl-CoA from acetyl-CoA
Step 1 of 1: biotin carboxylase (EC 6.3.4.14). Genes: accC2 (PSPPH_4444, Q48DI1), accC1 (PSPPH_2456, Q48IX8)
  N(6)-biotinyl-L-lysyl-[protein] + hydrogencarbonate + ATP = N(6)-carboxybiotinyl-L-lysyl-[protein] + ADP + phosphate + H(+) [RHEA:13501]

Pathway: malonyl-CoA biosynthesis (lipid metabolism) in Pseudomonas savastanoi pv. phaseolicola 1448A.
